MapMan bin: RNA processing > RNA modification > tRNA maturation > tRNA methylation > tRNA adenine-methyltransferase (TRM13)
Species: Glycine max
Database: MapMan bin assignment (MapMan store resource 533)
Identifier: 16.2.4.12.12
Parent bin: RNA processing > RNA modification > tRNA maturation > tRNA methylation

Genes assigned to this bin (1):
- LOC100793810 (tRNA:m(4)X modification enzyme TRM13 homolog)
